Protein modification > lipidation > glycophosphatidylinositol (GPI) anchor addition > GPI pre-assembly > N-acetylglucosaminyl-phosphatidylinositol de-N-acetylase (PIG-L)
Prasinoderma coloniale, MapMan bin assignment (PLAZA 5.0)

Identifier: 18.3.4.1.2
Parent bin: Protein modification > lipidation > glycophosphatidylinositol (GPI) anchor addition > GPI pre-assembly

Genes assigned to this bin (1):
- PRCOL_00001899
